Organism: Actinokineospora cianjurensis. Proteins placed by automatic annotation (unreviewed entries).

Sub-pathway: (S)-dihydroorotate from bicarbonate
Step 1 of 3: carbamoyl-phosphate synthase (glutamine-hydrolyzing) (EC 6.3.5.5); glutaminase (EC 3.5.1.2). Genes: carA (CLV68_5134, A0A421B0V4)
  hydrogencarbonate + L-glutamine + 2 ATP + H2O = carbamoyl phosphate + L-glutamate + 2 ADP + phosphate + 2 H(+) [RHEA:18633]
  L-glutamine + H2O = L-glutamate + NH4(+) [RHEA:15889]
Step 1 of 3: carbamoyl-phosphate synthase (glutamine-hydrolyzing) (EC 6.3.5.5); carbamoyl-phosphate synthase (ammonia) (EC 6.3.4.16). Genes: carB (CLV68_5135, A0A421B0N8)
  hydrogencarbonate + L-glutamine + 2 ATP + H2O = carbamoyl phosphate + L-glutamate + 2 ADP + phosphate + 2 H(+) [RHEA:18633]
  hydrogencarbonate + NH4(+) + 2 ATP = carbamoyl phosphate + 2 ADP + phosphate + 2 H(+) [RHEA:18029]
Step 2 of 3: aspartate carbamoyltransferase (EC 2.1.3.2). Genes: pyrB (CLV68_5131, A0A421B0U7)
  carbamoyl phosphate + L-aspartate = N-carbamoyl-L-aspartate + phosphate + H(+) [RHEA:20013]
Step 3 of 3: dihydroorotase (EC 3.5.2.3). Genes: pyrC (CLV68_5132, A0A421B0K4)
  (S)-dihydroorotate + H2O = N-carbamoyl-L-aspartate + H(+) [RHEA:24296]

Sub-pathway: orotate from (S)-dihydroorotate (quinone route)
Step 1 of 1: dihydroorotate dehydrogenase (quinone) (EC 1.3.5.2). Genes: pyrD (CLV68_2711, A0A421BCV1)
  (S)-dihydroorotate + a quinone = orotate + a quinol [RHEA:30187]

Sub-pathway: UMP from orotate
Step 1 of 2: orotate phosphoribosyltransferase (EC 2.4.2.10). Genes: pyrE (CLV68_0842, A0A421B7N9)
  orotidine 5'-phosphate + diphosphate = orotate + 5-phospho-alpha-D-ribose 1-diphosphate [RHEA:10380]
Step 2 of 2: orotidine-5'-phosphate decarboxylase (EC 4.1.1.23). Genes: pyrF (CLV68_5136, A0A421B0Q1)
  orotidine 5'-phosphate + H(+) = UMP + CO2 [RHEA:11596]

Pathway: UMP biosynthesis via de novo pathway (pyrimidine metabolism) in Actinokineospora cianjurensis.
